Organism: Durio zibethinus
Source: MapMan bin assignment (PLAZA 5.0)

Kinase component beta-AURORA (1):
Duzib138G0410

Component INCENP/WYRD (1):
Duzib213G0869

Component BORR (1):
Duzib147G1438

MapMan bin: Cell cycle organisation > mitosis and meiosis > chromosome segregation > centromere assembly and maintenance > chromosome passenger complex (CPC)
Identifier: 13.3.2.2.1
Parent bin: Cell cycle organisation > mitosis and meiosis > chromosome segregation > centromere assembly and maintenance
Child terms with annotated genes: Cell cycle organisation > mitosis and meiosis > chromosome segregation > centromere assembly and maintenance > chromosome passenger complex (CPC) > kinase component beta-AURORA (1); Cell cycle organisation > mitosis and meiosis > chromosome segregation > centromere assembly and maintenance > chromosome passenger complex (CPC) > component INCENP/WYRD (1); Cell cycle organisation > mitosis and meiosis > chromosome segregation > centromere assembly and maintenance > chromosome passenger complex (CPC) > component BORR (1)
